Glyoxylate and dicarboxylate metabolism in Clostridium botulinum A3 str Loch Maree
Subsystem of AGORA2 Clostridium botulinum A3 str Loch Maree, a genome-scale metabolic model of Clostridium botulinum A3 str Loch Maree, version 2.01. It holds 5 reactions and 9 genes.

- CO2 + glycolaldehyde → H+ + 3-hydroxypyruvate in the cytosol. Glycoaldehyde:CO2 ligase (EC 4.1.1.40), encoded by WP_012341962.1 or WP_012343677.1 or CLK_RS09170. MetaNetX MNXR3013.
- glyoxylate + H2O + NAD+ → 2 H+ + NADH + oxalate(2-) in the cytosol. Glyoxylate Oxidase, encoded by CLK_RS05900 or WP_012342805.1. MetaNetX MNXR100304.
- ATP + D-glycerate → D-Glycerate 2-phosphate + ADP + H+ in the cytosol. Glycerate Kinase (EC 2.7.1.165, 2.7.1.31), encoded by CLK_RS07340. KEGG R08572; MetaNetX MNXR100329.
- 2-phosphonatoglycolate(3-) + H2O → glycolate + phosphate in the cytosol. Phosphoglycolate Phosphatase (EC 3.1.3.18), encoded by CLK_RS17305 or CLK_RS14270. MetaNetX MNXR4193.
- L-tartrate → H2O + Oxaloacetate in the cytosol. L(+)-tartrate dehydratase (EC 4.2.1.32), encoded by CLK_RS17455. MetaNetX MNXR8544.